Cysteine and methionine metabolism - Brachybacterium faecium
KEGG pathway bfa00270
Organism: Brachybacterium faecium (Prokaryotes > Bacteria > Actinomycetota > Brachybacterium)
Genes are placed on KEGG's reference pathway by orthology. The organism may not use every step.
Class: Metabolism > Amino acid metabolism

Cysteine and methionine are sulfur-containing amino acids. Cysteine is synthesized from serine through different pathways in different organism groups. In bacteria and plants, cysteine is converted from serine (via acetylserine) by transfer of hydrogen sulfide. In animals, methionine-derived homocysteine is used as sulfur source and its condensation product with serine (cystathionine) is converted to cysteine. Cysteine is metabolized to pyruvate in multiple routes. Methionine is an essential amino acid, which animals cannot synthesize. In bacteria and plants, methionine is synthesized from aspartate. S-Adenosylmethionine (SAM), synthesized from methionine and ATP, is a methyl group donor in many important transfer reactions including DNA methylation for regulation of gene expression. SAM may also be used to regenerate methionine in the methionine salvage pathway.

Cysteine biosynthesis, serine => cysteine (module M00021, complete in this genome):
1. L-Serine <=> O-Acetyl-L-serine. L-Serine + Acetyl-CoA <=> O-Acetyl-L-serine + CoA (R00586, EC 2.3.1.30). Catalysed by serine O-acetyltransferase: Bfae_12330.
2. O-Acetyl-L-serine + Hydrogen sulfide => L-Cysteine. O-Acetyl-L-serine + Hydrogen sulfide <=> L-Cysteine + Acetate (R00897, EC 2.5.1.47). Catalysed by cysteine synthase: Bfae_30230, Bfae_12320, Bfae_09710.

Methionine biosynthesis, aspartate => homoserine => methionine (module M00017, partly present):
1. L-Aspartate => 4-Phospho-L-aspartate. ATP + L-Aspartate <=> ADP + 4-Phospho-L-aspartate (R00480, EC 2.7.2.4). Catalysed by aspartate kinase: Bfae_28320.
2. 4-Phospho-L-aspartate => L-Aspartate 4-semialdehyde. L-Aspartate 4-semialdehyde + Orthophosphate + NADP+ <=> 4-Phospho-L-aspartate + NADPH + H+ (R02291, EC 1.2.1.11). Catalysed by aspartate-semialdehyde dehydrogenase: Bfae_28310.
3. L-Aspartate 4-semialdehyde <=> L-Homoserine. L-Homoserine + NAD+ <=> L-Aspartate 4-semialdehyde + NADH + H+ (R01773, EC 1.1.1.3). Catalysed by homoserine dehydrogenase: Bfae_19340. Alternatively: L-Homoserine + NADP+ <=> L-Aspartate 4-semialdehyde + NADPH + H+ (R01775, EC 1.1.1.3). Catalysed by homoserine dehydrogenase: Bfae_19340.
4. L-Homoserine <=> O-Succinyl-L-homoserine. Succinyl-CoA + L-Homoserine <=> CoA + O-Succinyl-L-homoserine (R01777, EC 2.3.1.46). Catalysed by homoserine O-acetyltransferase/O-succinyltransferase: Bfae_14330.
5. O-Succinyl-L-homoserine => L-Cystathionine. Reaction R03260. No gene is listed for this step.
6. From the product of step 3: L-Homoserine => O-Phospho-L-homoserine. ATP + L-Homoserine <=> ADP + O-Phospho-L-homoserine (R01771, EC 2.7.1.39). Catalysed by homoserine kinase: Bfae_19320.
7. O-Phospho-L-homoserine => L-Cystathionine. Reaction R13363. No gene is listed for this step.
8. L-Cystathionine => L-Homocysteine. L-Cystathionine + H2O <=> L-Homocysteine + Ammonia + Pyruvate (R01286, EC 4.4.1.13). Catalysed by cysteine-S-conjugate beta-lyase: Bfae_08030.
9. L-Homocysteine => L-Methionine. 5-Methyltetrahydropteroyltri-L-glutamate + L-Homocysteine <=> Tetrahydropteroyltri-L-glutamate + L-Methionine (R04405, EC 2.1.1.14). Catalysed by 5-methyltetrahydropteroyltriglutamate--homocysteine methyltransferase: Bfae_12410, Bfae_02700.

Cysteine biosynthesis, methionine => cysteine (module M00609, partly present):
1. L-Methionine => S-Adenosyl-L-methionine. Orthophosphate + Diphosphate + S-Adenosyl-L-methionine <=> ATP + L-Methionine + H2O (R00177, EC 2.5.1.6). Catalysed by S-adenosylmethionine synthetase: Bfae_14830.
2. S-Adenosyl-L-methionine => S-Adenosyl-L-homocysteine. Reaction R10404. No gene is listed for this step.
3. S-Adenosyl-L-homocysteine => S-Ribosyl-L-homocysteine. S-Adenosyl-L-homocysteine + H2O <=> S-Ribosyl-L-homocysteine + Adenine (R00194, EC 3.2.2.9). Catalysed by adenosylhomocysteine nucleosidase: Bfae_06520.
4. S-Ribosyl-L-homocysteine => L-Homocysteine. S-Ribosyl-L-homocysteine <=> (S)-4,5-Dihydroxypentane-2,3-dione + L-Homocysteine (R01291, EC 4.4.1.21). Catalysed by S-ribosylhomocysteine lyase: Bfae_13210.
5. L-Homocysteine => L-Cystathionine. Reaction R10305. No gene is listed for this step.
6. L-Cystathionine <=> L-Cysteine. Reaction R01001. No gene is listed for this step.

Further reactions:
  5'-Methylthioadenosine => 5-Methylthio-D-ribose. 5'-Methylthioadenosine + H2O <=> Adenine + 5-Methylthio-D-ribose (R01401, EC 3.2.2.9). Catalysed by adenosylhomocysteine nucleosidase: Bfae_06520.
  5'-Methylthioadenosine => S-Methyl-5-thio-D-ribose 1-phosphate. 5'-Methylthioadenosine + Orthophosphate <=> Adenine + S-Methyl-5-thio-D-ribose 1-phosphate (R01402, EC 2.4.2.28). Catalysed by purine-nucleoside/S-methyl-5'-thioadenosine phosphorylase / adenosine deaminase: Bfae_10850.
  S-Adenosyl-L-methionine => S-Adenosyl-L-homocysteine. S-Adenosyl-L-methionine + DNA cytosine <=> S-Adenosyl-L-homocysteine + 5-Methylcytosine in DNA (R04858, EC 2.1.1.37). Catalysed by DNA (cytosine-5)-methyltransferase 1: Bfae_26030.
  Methanethiol => L-Methionine. O-Acetyl-L-homoserine + Methanethiol <=> L-Methionine + Acetate (R00651, EC 2.5.1.49). Catalysed by O-acetylhomoserine (thiol)-lyase: Bfae_27790, Bfae_25300, Bfae_17610.
  L-Homoserine => O-Acetyl-L-homoserine. Acetyl-CoA + L-Homoserine <=> CoA + O-Acetyl-L-homoserine (R01776, EC 2.3.1.31). Catalysed by homoserine O-acetyltransferase/O-succinyltransferase: Bfae_14330.
  O-Acetyl-L-homoserine => L-Homocysteine. O-Acetyl-L-homoserine + Hydrogen sulfide <=> L-Homocysteine + Acetate (R01287, EC 2.5.1.49). Catalysed by O-acetylhomoserine (thiol)-lyase: Bfae_27790, Bfae_25300, Bfae_17610.
  O-Acetyl-L-homoserine => L-Homocysteine. O-Acetyl-L-homoserine + Thiosulfate + Thioredoxin + H+ <=> L-Homocysteine + Sulfite + Thioredoxin disulfide + Acetate (R02026). Catalysed by O-acetylhomoserine (thiol)-lyase: Bfae_27790, Bfae_25300, Bfae_17610.
  2-Oxobutanoate <=> (S)-2-Aminobutanoate. (S)-2-Aminobutanoate + 2-Oxoglutarate <=> 2-Oxobutanoate + L-Glutamate (R10991, EC 2.6.1.42). Catalysed by branched-chain amino acid aminotransferase: Bfae_18760.
  L-Cysteine <=> Pyruvate. L-Cysteine + H2O <=> Hydrogen sulfide + Pyruvate + Ammonia (R00782, EC 4.4.1.13). Catalysed by cysteine-S-conjugate beta-lyase: Bfae_08030.
  3-Sulfino-L-alanine => 3-Sulfinylpyruvate. 3-Sulfino-L-alanine + 2-Oxoglutarate <=> 3-Sulfinylpyruvate + L-Glutamate (R02619, EC 2.6.1.1). Catalysed by aspartate aminotransferase: Bfae_24020.
  Mercaptopyruvate => Pyruvate. Mercaptopyruvate + Thioredoxin <=> Hydrogen sulfide + Pyruvate + Thioredoxin disulfide (R03105, EC 2.8.1.2). Catalysed by thiosulfate/3-mercaptopyruvate sulfurtransferase: Bfae_06480, Bfae_03590.
  L-Cysteine <=> Mercaptopyruvate. L-Cysteine + 2-Oxoglutarate <=> Mercaptopyruvate + Glutamate (R00896, EC 2.6.1.1). Catalysed by aspartate aminotransferase: Bfae_24020.
  L-Cysteate <=> 3-Sulfopyruvate. L-Cysteate + 2-Oxoglutarate <=> 3-Sulfopyruvate + L-Glutamate (R02433, EC 2.6.1.1). Catalysed by aspartate aminotransferase: Bfae_24020.
  L-Cystine => Thiocysteine. L-Cystine + H2O <=> Pyruvate + Ammonia + Thiocysteine (R02408, EC 4.4.1.13). Catalysed by cysteine-S-conjugate beta-lyase: Bfae_08030.
  L-Serine => Dehydroalanine. L-Serine <=> Dehydroalanine + H2O (R00590, EC 4.3.1.17). Catalysed by L-serine dehydratase: Bfae_12590.
  O-Phospho-L-serine <=> 3-Phosphonooxypyruvate. O-Phospho-L-serine + 2-Oxoglutarate <=> 3-Phosphonooxypyruvate + L-Glutamate (R04173, EC 2.6.1.52). Catalysed by phosphoserine aminotransferase: Bfae_13530.
  3-Phosphonooxypyruvate <=> 3-Phospho-D-glycerate. 3-Phospho-D-glycerate + NAD+ <=> 3-Phosphonooxypyruvate + NADH + H+ (R01513, EC 1.1.1.95). Catalysed by D-3-phosphoglycerate dehydrogenase / 2-oxoglutarate reductase: Bfae_18780.
  O-Phospho-L-serine => L-Cysteine. O-Phospho-L-serine + Hydrogen sulfide <=> L-Cysteine + Orthophosphate (R07274, EC 2.5.1.47). Catalysed by cysteine synthase: Bfae_30230, Bfae_12320, Bfae_09710.

Modules complete in this genome:
  Cysteine biosynthesis, serine => cysteine (M00021)
